Plasma lipoprotein remodeling

Organism: Sus scrofa
Source: Reactome R-SSC-8963899; GO: plasma lipoprotein particle remodeling (GO:0034369)

Inferred computationally, by protein orthology, from the curated human pathway; names of forms and residue numbers follow that pathway's proteins.

Part of: Lipoprotein metabolism
Child pathways:
- Assembly of active LPL and LIPC lipase complexes
- Chylomicron remodeling
- HDL remodeling
- LDL remodeling

Evidence (PubMed): 14748717, 14748713, 10488948

Participating genes (sub-pathways included) (26): ABCG1, ALB, ANGPTL3, ANGPTL4, ANGPTL8, APOA1, APOA2, APOA4, APOA5, APOB, APOC2, APOC3, APOE, FURIN, GPIHBP1, LCAT, LIPC, LIPG, LMF1, LMF2, LPL, MTTP, P4HB, PCSK5, PCSK6, PLTP